# Secondary metabolism > phenolics > flavonoid biosynthesis > isoflavonoids > 2-hydroxyisoflavanone dehydratase

Organism: Coffea canephora
Source: MapMan bin assignment (PLAZA 5.0)

Genes assigned to this bin (4):
- Cc03_g03420
- Cc03_g03430
- Cc03_g03440
- Cc03_g03450

Identifier: 9.2.2.9.2
Parent bin: Secondary metabolism > phenolics > flavonoid biosynthesis > isoflavonoids
